Organism: Muriicola soli MMS17-SY002, genome GCF_004139715.1 (Bacteroidota); 15 of 20 orthologous groups of one pathway present.

- PurF, Glutamine phosphoribosylpyrophosphate amidotransferase (COG0034; EC 2.4.2.14): EQY75_RS12430 (WP_129606334.1, 632 aa)
  5-phospho-beta-D-ribosylamine + L-glutamate + diphosphate = 5-phospho-alpha-D-ribose 1-diphosphate + L-glutamine + H2O
- PurD, Phosphoribosylamine-glycine ligase (COG0151; EC 6.3.4.13): EQY75_RS13260 (WP_129606622.1, 423 aa)
  5-phospho-beta-D-ribosylamine + glycine + ATP = N(1)-(5-phospho-beta-D-ribosyl)glycinamide + ADP + phosphate + H(+)
- PurN, Folate-dependent phosphoribosylglycinamide formyltransferase (COG0299; EC 2.1.2.2): EQY75_RS12415 (WP_129606328.1, 189 aa)
  N(1)-(5-phospho-beta-D-ribosyl)glycinamide + (6R)-10-formyltetrahydrofolate = N(2)-formyl-N(1)-(5-phospho-beta-D-ribosyl)glycinamide + (6S)-5,6,7,8-tetrahydrofolate + H(+)
- PurU, Formyltetrahydrofolate hydrolase (COG0788; EC 3.5.1.10): EQY75_RS09300 (WP_129605282.1, 283 aa)
  (6R)-10-formyltetrahydrofolate + H2O = (6S)-5,6,7,8-tetrahydrofolate + formate + H(+)
- PurL1, Phosphoribosylformylglycinamidine (FGAM) synthase, synthetase domain (COG0046; EC 6.3.5.3): EQY75_RS07960 (WP_129604662.1, 1217 aa)
  N(2)-formyl-N(1)-(5-phospho-beta-D-ribosyl)glycinamide + L-glutamine + ATP + H2O = 2-formamido-N(1)-(5-O-phospho-beta-D-ribosyl)acetamidine + L-glutamate + ADP + phosphate + H(+)
- PurL2, Phosphoribosylformylglycinamidine (FGAM) synthase, glutamine amidotransferase domain (COG0047; EC 6.3.5.3): EQY75_RS07960 (WP_129604662.1, 1217 aa)
  N(2)-formyl-N(1)-(5-phospho-beta-D-ribosyl)glycinamide + L-glutamine + ATP + H2O = 2-formamido-N(1)-(5-O-phospho-beta-D-ribosyl)acetamidine + L-glutamate + ADP + phosphate + H(+)
- PurM, Phosphoribosylaminoimidazole (AIR) synthetase (COG0150; EC 6.3.3.1): EQY75_RS09335 (WP_246019857.1, 390 aa)
  2-formamido-N(1)-(5-O-phospho-beta-D-ribosyl)acetamidine + ATP = 5-amino-1-(5-phospho-beta-D-ribosyl)imidazole + ADP + phosphate + H(+)
- PurK, Phosphoribosylaminoimidazole carboxylase (NCAIR synthetase) (COG0026; EC 6.3.4.18): EQY75_RS10310 (WP_129605605.1, 393 aa)
  5-amino-1-(5-phospho-beta-D-ribosyl)imidazole + hydrogencarbonate + ATP = 5-carboxyamino-1-(5-phospho-D-ribosyl)imidazole + ADP + phosphate + 2 H(+)
- PurC, Phosphoribosylaminoimidazole-succinocarboxamide (SAICAR) synthase (COG0152; EC 6.3.2.6): EQY75_RS04800 (WP_129603357.1, 319 aa)
  5-amino-1-(5-phospho-D-ribosyl)imidazole-4-carboxylate + L-aspartate + ATP = (2S)-2-[5-amino-1-(5-phospho-beta-D-ribosyl)imidazole-4-carboxamido]succinate + ADP + phosphate + 2 H(+)
- PurB, Adenylosuccinate lyase (COG0015; EC 4.3.2.2): EQY75_RS07770 (WP_129604584.1, 452 aa)
  (1) N(6)-(1,2-dicarboxyethyl)-AMP = fumarate + AMP. (2) (2S)-2-[5-amino-1-(5-phospho-beta-D-ribosyl)imidazole-4-carboxamido]succinate = 5-amino-1-(5-phospho-beta-D-ribosyl)imidazole-4-carboxamide + fumarate
- PurH, Phosphoribosylaminoimidazolecarboxamide formyltransferase (AICAR transformylase) (COG0138; EC 2.1.2.3): EQY75_RS10930 (WP_129605805.1, 510 aa)
  (6R)-10-formyltetrahydrofolate + 5-amino-1-(5-phospho-beta-D-ribosyl)imidazole-4-carboxamide = 5-formamido-1-(5-phospho-D-ribosyl)imidazole-4-carboxamide + (6S)-5,6,7,8-tetrahydrofolate
- PurA, Adenylosuccinate synthase (COG0104; EC 6.3.4.4): EQY75_RS08665 (WP_129604997.1, 428 aa)
  IMP + L-aspartate + GTP = N(6)-(1,2-dicarboxyethyl)-AMP + GDP + phosphate + 2 H(+)
- GuaB, IMP dehydrogenase/GMP reductase (COG0516; EC 1.1.1.205): EQY75_RS09055 (WP_129605169.1, 490 aa)
  IMP + NAD(+) + H2O = XMP + NADH + H(+)
- GuaA1, GMP synthase, glutamine amidotransferase domain (COG0518; EC 6.3.5.2): EQY75_RS03760 (WP_129602996.1, 510 aa), EQY75_RS12615 (WP_129606399.1, 278 aa)
  XMP + L-glutamine + ATP + H2O = GMP + L-glutamate + AMP + diphosphate + 2 H(+)
- GuaA2, GMP synthase, PP-ATPase domain/subunit (COG0519; EC 6.3.5.2): EQY75_RS03760 (WP_129602996.1, 510 aa)
  XMP + L-glutamine + ATP + H2O = GMP + L-glutamate + AMP + diphosphate + 2 H(+)
Not found in this genome: PurT (COG0027), PurS (COG1828), PurE (COG0041), PurP (COG1759), PurO (COG3363)

Pathway or system: Purine biosynthesis.
